Organism: Pacificibacter maritimus. Proteins placed by automatic annotation (unreviewed entries).

Member: 3-hydroxyacyl-CoA dehydrogenase (EC 1.1.1.35). Genes: EDD53_2031 (A0A3N4UGP1), EDD53_0947 (A0A3N4V3Y5)
  a (3S)-3-hydroxyacyl-CoA + NAD(+) = a 3-oxoacyl-CoA + NADH + H(+) [RHEA:22432]

Pathway: fatty acid beta-oxidation (lipid metabolism) in Pacificibacter maritimus.
